# Protein biosynthesis > organelle machinery > plastidial ribosome biogenesis > large ribosomal subunit proteome > component uL11c

Organism: Zea mays
Source: MapMan bin assignment (MapMan store resource 537)

Genes assigned to this bin (1):
- LOC100285173 (50S ribosomal protein L11, chloroplastic-like)

Identifier: 17.6.2.2.9
Parent bin: Protein biosynthesis > organelle machinery > plastidial ribosome biogenesis > large ribosomal subunit proteome
